7,8-dihydroneopterin triphosphate biosynthesis in Pyricularia grisea

Class: Cofactor biosynthesis. Proteins placed by automatic annotation (unreviewed entries).

Sub-pathway: 7,8-dihydroneopterin triphosphate from GTP
Step 1 of 1: GTP cyclohydrolase I (EC 3.5.4.16). Genes: PgNI_01260 (A0A6P8BMV6)
  GTP + H2O = 7,8-dihydroneopterin 3'-triphosphate + formate + H(+) [RHEA:17473]

Not placed at a step:
Other members. Genes: PgNI_01497 (A0A6P8BFA9)
